Organism: Phaeovulum vinaykumarii. Proteins placed by automatic annotation (unreviewed entries).

Member: glycine hydroxymethyltransferase (EC 2.1.2.1); D-alanine 2-hydroxymethyltransferase (EC 2.1.2.7). Genes: glyA (SAMN05421795_102631, A0A1N7L6U4)
  (6R)-5,10-methylene-5,6,7,8-tetrahydrofolate + glycine + H2O = (6S)-5,6,7,8-tetrahydrofolate + L-serine [RHEA:15481]
  (6R)-5,10-methylene-5,6,7,8-tetrahydrofolate + D-alanine + H2O = 2-methylserine + (6S)-5,6,7,8-tetrahydrofolate [RHEA:10064]
Member: methylenetetrahydrofolate reductase (NADH) (EC 1.5.1.54); methylenetetrahydrofolate reductase [NAD(P)H] (EC 1.5.1.20). Genes: SAMN05421795_104148 (A0A1N7LUV4)
  (6S)-5-methyl-5,6,7,8-tetrahydrofolate + NAD(+) = (6R)-5,10-methylene-5,6,7,8-tetrahydrofolate + NADH + H(+) [RHEA:19821]
Member: formate--tetrahydrofolate ligase (EC 6.3.4.3). Genes: fhs (SAMN05421795_101586, A0A1N7K3L4)
  (6S)-5,6,7,8-tetrahydrofolate + formate + ATP = (6R)-10-formyltetrahydrofolate + ADP + phosphate [RHEA:20221]
Member: methenyltetrahydrofolate cyclohydrolase (EC 3.5.4.9); methylenetetrahydrofolate dehydrogenase (NADP(+)) (EC 1.5.1.5). Genes: folD (SAMN05421795_101585, A0A1N7K3P6)
  (6R)-5,10-methenyltetrahydrofolate + H2O = (6R)-10-formyltetrahydrofolate + H(+) [RHEA:23700]
  (6R)-5,10-methylene-5,6,7,8-tetrahydrofolate + NADP(+) = (6R)-5,10-methenyltetrahydrofolate + NADPH [RHEA:22812]

Pathway: tetrahydrofolate interconversion (one-carbon metabolism) in Phaeovulum vinaykumarii.
